# Ribosome - Cellulomonas flavigena
KEGG pathway cfl03010
Organism: Cellulomonas flavigena (Prokaryotes > Bacteria > Actinomycetota > Cellulomonas)
The steps and any description are KEGG's general ones. This genome's genes are matched to them by orthology.
Class: Genetic Information Processing > Translation

Genes
* Cfla_2675: large subunit ribosomal protein L1 [K02863]
* Cfla_2669: large subunit ribosomal protein L10 [K02864]
* Cfla_2676: large subunit ribosomal protein L11 [K02867]
* Cfla_2649: large subunit ribosomal protein L14 [K02874]
* Cfla_2640: large subunit ribosomal protein L15 [K02876]
* Cfla_2652: large subunit ribosomal protein L16 [K02878]
* Cfla_2625: large subunit ribosomal protein L17 [K02879]
* Cfla_2643: large subunit ribosomal protein L18 [K02881]
* Cfla_1626: large subunit ribosomal protein L20 [K02887]
* Cfla_2283: large subunit ribosomal protein L21 [K02888]
* Cfla_2654: large subunit ribosomal protein L22 [K02890]
* Cfla_2657: large subunit ribosomal protein L23 [K02892]
* Cfla_2648: large subunit ribosomal protein L24 [K02895]
* Cfla_0883: large subunit ribosomal protein L25 [K02897]
* Cfla_2282: large subunit ribosomal protein L27 [K02899]
* Cfla_2651: large subunit ribosomal protein L29 [K02904]
* Cfla_2659: large subunit ribosomal protein L3 [K02906]
* Cfla_2641: large subunit ribosomal protein L30 [K02907]
* Cfla_1060: large subunit ribosomal protein L31 [K02909]
* Cfla_3730: large subunit ribosomal protein L34 [K02914]
* Cfla_1625: large subunit ribosomal protein L35 [K02916]
* Cfla_2629: ribosomal protein L36 [K02919]
* Cfla_2658: large subunit ribosomal protein L4 [K02926]
* Cfla_2647: large subunit ribosomal protein L5 [K02931]
* Cfla_2668: large subunit ribosomal protein L7/L12 [K02935]
* Cfla_3697: large subunit ribosomal protein L9 [K02939]
* Cfla_1960: small subunit ribosomal protein S1 [K02945]
* Cfla_2627: small subunit ribosomal protein S11 [K02948]
* Cfla_2664: small subunit ribosomal protein S12 [K02950]
* Cfla_2628: small subunit ribosomal protein S13 [K02952]
* Cfla_1517: small subunit ribosomal protein S15 [K02956]
* Cfla_1470: small subunit ribosomal protein S16 [K02959]
* Cfla_2650: small subunit ribosomal protein S17 [K02961]
* Cfla_3698: small subunit ribosomal protein S18 [K02963]
* Cfla_2655: small subunit ribosomal protein S19 [K02965]
* Cfla_1484: small subunit ribosomal protein S2 [K02967]
* Cfla_2223: ribosomal protein S20 [K02968]
* Cfla_2653: small subunit ribosomal protein S3 [K02982]
* Cfla_1815: small subunit ribosomal protein S4 [K02986]
* Cfla_2642: small subunit ribosomal protein S5 [K02988]
* Cfla_3700: small subunit ribosomal protein S6 [K02990]
* Cfla_2663: small subunit ribosomal protein S7 [K02992]
* Cfla_2645: small subunit ribosomal protein S8 [K02994]
* Cfla_2612: small subunit ribosomal protein S9 [K02996]
